capsaicin biosynthesis in Paragemmobacter aquarius
Subsystem of Gemmobacter-aquarius (paromita98/RECONSTRUCTION-OF-GENOME-SCALE-METABOLIC-MODEL), a genome-scale metabolic model of Paragemmobacter aquarius. It holds 33 reactions.

reaction | equation | compartment | EC | gene rule | PMID
Butanoate:CoA ligase (AMP-forming) | ATP + CoA + Butyrate → PPi + H+ + AMP + Butyryl-CoA | cytosol | 6.2.1.3 | - | -
Palmitate:CoA ligase (AMP-forming) | ATP + CoA + Palmitate → PPi + H+ + AMP + Palmitoyl-CoA | cytosol | 6.2.1.3 | - | -
FACOAL140(ISO) | ATP + CoA + fa1 → PPi + AMP + fa1coa | cytosol | 6.2.1.3 | - | -
FACOAL150(anteiso) | ATP + CoA + fa4 → PPi + AMP + fa4coa | cytosol | 6.2.1.3 | - | -
FACOAL150(ISO) | ATP + CoA + fa3 → PPi + AMP + fa3coa | cytosol | 6.2.1.3 | - | -
FACOAL160(ISO) | ATP + CoA + fa6 → PPi + AMP + fa6coa | cytosol | 6.2.1.3 | - | -
FACOAL170(anteiso) | ATP + CoA + fa12 → PPi + AMP + fa12coa | cytosol | 6.2.1.3 | - | -
FACOAL170(ISO) | ATP + CoA + fa11 → PPi + AMP + fa11coa | cytosol | 6.2.1.3 | - | -
acyl-coenzyme A ligase | ATP + CoA + Myristic acid → PPi + H+ + AMP + Myristoyl-CoA | cytosol | 6.2.1.3 | - | -
fatty-acid-CoA ligase (decanoate transport via vectoral Co-A coupling) | ATP [cytosol] + CoA [cytosol] + H+ [extracellular space] + Decanoate [extracellular space] → PPi [cytosol] + 2 H+ [cytosol] + AMP [cytosol] + Decanoyl-CoA [cytosol] | several | 6.2.1.3 | - | -
fatty-acid-CoA ligase (dodecanoate transport via vectoral Co-A coupling) | ATP [cytosol] + CoA [cytosol] + H+ [extracellular space] + ddca [extracellular space] → PPi [cytosol] + 2 H+ [cytosol] + AMP [cytosol] + Lauroyl-CoA [cytosol] | several | 6.2.1.3 | - | -
fatty-acid-CoA ligase (tetradecanoate transport via vectoral Co-A coupling) | ATP [cytosol] + CoA [cytosol] + H+ [extracellular space] + Myristic acid [extracellular space] → PPi [cytosol] + 2 H+ [cytosol] + AMP [cytosol] + Myristoyl-CoA [cytosol] | several | 6.2.1.3 | - | -
fatty-acid-CoA ligase (tetradecenoate transport via vectoral Co-A coupling) | ATP [cytosol] + CoA [cytosol] + H+ [extracellular space] + tetradecenoate [extracellular space] → PPi [cytosol] + H+ [cytosol] + AMP [cytosol] + Tetradecenoyl-CoA [cytosol] | several | 6.2.1.3 | - | -
fatty-acid-CoA ligase (hexadecanoate transport via vectoral Co-A coupling) | ATP [cytosol] + CoA [cytosol] + H+ [extracellular space] + Palmitate [extracellular space] → PPi [cytosol] + 2 H+ [cytosol] + AMP [cytosol] + Palmitoyl-CoA [cytosol] | several | 6.2.1.3 | - | -
fatty-acid-CoA ligase (hexadecenoate transport via vectoral Co-A coupling) | ATP [cytosol] + CoA [cytosol] + H+ [extracellular space] + hexadecenoate [extracellular space] → PPi [cytosol] + H+ [cytosol] + AMP [cytosol] + Hexadecenoyl-CoA [cytosol] | several | 6.2.1.3 | - | -
fatty-acid-CoA ligase (octadecanoate transport via vectoral Co-A coupling) | ATP [cytosol] + CoA [cytosol] + H+ [extracellular space] + ocdca [extracellular space] → PPi [cytosol] + 2 H+ [cytosol] + AMP [cytosol] + strcoa [cytosol] | several | 6.2.1.3 | - | -
fatty-acid-CoA ligase (octadecenoate transport via vectoral Co-A coupling) | ATP [cytosol] + CoA [cytosol] + H+ [extracellular space] + octadecenoate [extracellular space] → PPi [cytosol] + H+ [cytosol] + AMP [cytosol] + Octadecenoyl-CoA [cytosol] | several | 6.2.1.3 | - | -
fatty-acid-CoA ligase (hexanoate transport via vectoral Co-A coupling) | ATP [cytosol] + CoA [cytosol] + H+ [extracellular space] + Hexanoate [extracellular space] → PPi [cytosol] + 2 H+ [cytosol] + AMP [cytosol] + Hexanoyl-CoA [cytosol] | several | 6.2.1.3 | - | -
fatty-acid-CoA ligase (octanoate transport via vectoral Co-A coupling) | ATP [cytosol] + CoA [cytosol] + H+ [extracellular space] + octanoate [extracellular space] → PPi [cytosol] + 2 H+ [cytosol] + AMP [cytosol] + Octanoyl-CoA [cytosol] | several | 6.2.1.3 | - | -
octanoyl-CoA ligase | ATP + CoA + octanoate → PPi + H+ + AMP + Octanoyl-CoA | cytosol | 6.2.1.3 | - | -
fatty-acid--CoA ligase (octadecynoate) | ATP + CoA + octadecynoate → PPi + AMP + Octadecynoyl-CoA | cytosol | 6.2.1.3 | - | -
acyl-coenzyme A ligase | ATP + CoA + ocdca → PPi + H+ + AMP + strcoa | cytosol | 6.2.1.3 | - | -
acyl-coenzyme A ligase | ATP + CoA + ddca → PPi + H+ + AMP + Lauroyl-CoA | cytosol | 6.2.1.3 | - | -
fatty-acid--CoA ligase (decanoate), peroxisomal | ATP + CoA + Decanoate → PPi + H+ + AMP + Decanoyl-CoA | cytosol | 6.2.1.3 | - | -
fatty-acid--CoA ligase (Iso-C16:1) | ATP + CoA + Fatty acid (Iso-C16:1) ⇌ PPi + H+ + AMP + Iso-C16:1 CoA | cytosol | 6.2.1.3 | - | -
fatty-acid--CoA ligase (anteiso-C17:1) | ATP + CoA + Fatty acid (Anteiso-C17:1) ⇌ PPi + H+ + AMP + Anteiso-C17:1 CoA | cytosol | 6.2.1.3 | - | -
fatty-acid--CoA ligase (Iso-C17:1) | ATP + CoA + Fatty acid (Iso-C17:1) ⇌ PPi + H+ + AMP + Iso-C17:1 CoA | cytosol | 6.2.1.3 | - | -
fatty-acid--CoA ligase (Iso-C14:0) | ATP + CoA + fa1 → PPi + AMP + Iso-C14:0 CoA | cytosol | 6.2.1.3 | - | -
fatty-acid--CoA ligase (anteiso-C15:0) | ATP + CoA + fa4 → PPi + AMP + Anteiso-C15:0 CoA | cytosol | 6.2.1.3 | - | -
fatty-acid--CoA ligase (Iso-C15:0) | ATP + CoA + fa3 → PPi + AMP + Iso-C15:0 CoA | cytosol | 6.2.1.3 | - | -
fatty-acid--CoA ligase (Iso-C16:0) | ATP + CoA + fa6 → PPi + AMP + Iso-C16:0 CoA | cytosol | 6.2.1.3 | - | -
fatty-acid--CoA ligase (Iso-C17:0) | ATP + CoA + fa11 → PPi + AMP + Iso-C17:0 CoA | cytosol | 6.2.1.3 | - | -
acyl coa transferase (c18:1(c9)) | ATP + CoA + Oleate → PPi + H+ + AMP + cis-octadec-9-enoyl-coa | cytosol | 6.2.1.3 | - | -